Organism: Mastigocoleus testarum BC008. Proteins placed by automatic annotation (unreviewed entries).

Member: fructose-bisphosphatase (EC 3.1.3.11); sedoheptulose-bisphosphatase (EC 3.1.3.37). Genes: BC008_37240 (A0A0V7ZC63)
  beta-D-fructose 1,6-bisphosphate + H2O = beta-D-fructose 6-phosphate + phosphate [RHEA:11064]
  D-sedoheptulose 1,7-bisphosphate + H2O = D-sedoheptulose 7-phosphate + phosphate [RHEA:17461]

Pathway: Calvin cycle (carbohydrate biosynthesis) in Mastigocoleus testarum BC008.
